Pathway: Nitrogen metabolism - Thermus sp. CCB_US3_UF1
KEGG pathway thc00910
Organism: Thermus sp. CCB_US3_UF1 (Prokaryotes > Bacteria > Deinococcota > Thermus)
Projected from a reference pathway through KEGG orthologs, so not all of it need apply to this organism.
Class: Metabolism > Energy metabolism

Reactions
- Ammonia => L-Glutamine. ATP + L-Glutamate + Ammonia <=> ADP + Orthophosphate + L-Glutamine (R00253, EC 6.3.1.2). Catalysed by glutamine synthetase: TCCBUS3UF1_6750.
- L-Glutamate <=> Ammonia. L-Glutamate + NAD+ + H2O <=> 2-Oxoglutarate + Ammonia + NADH + H+ (R00243, EC 1.4.1.3). Catalysed by glutamate dehydrogenase (NAD(P)+): TCCBUS3UF1_5010, TCCBUS3UF1_5020.
- L-Glutamate <=> Ammonia. L-Glutamate + NADP+ + H2O <=> 2-Oxoglutarate + Ammonia + NADPH + H+ (R00248, EC 1.4.1.13, 1.4.1.3). Catalysed by glutamate dehydrogenase (NAD(P)+): TCCBUS3UF1_5010, TCCBUS3UF1_5020; glutamate synthase (NADPH) large chain: TCCBUS3UF1_18400.
- L-Glutamine => L-Glutamate. 2 L-Glutamate + NADP+ <=> L-Glutamine + 2-Oxoglutarate + NADPH + H+ (R00114, EC 1.4.1.13). Catalysed by glutamate synthase (NADPH) large chain: TCCBUS3UF1_18400.
- 2-Nitropropane => Nitrite. Ethylnitronate + Oxygen + Reduced FMN <=> Acetaldehyde + Nitrite + FMN + H2O (R00025, EC 1.13.12.16). Catalysed by nitronate monooxygenase: TCCBUS3UF1_17870.
